L-leucine biosynthesis in Phreatobacter aquaticus

Class: Amino-acid biosynthesis. Proteins placed by automatic annotation (unreviewed entries).

Sub-pathway: L-leucine from 3-methyl-2-oxobutanoate
Step 1 of 4: 2-isopropylmalate synthase (EC 2.3.3.13). Genes: leuA (E8L99_09025, A0A4D7QKJ8)
  3-methyl-2-oxobutanoate + acetyl-CoA + H2O = (2S)-2-isopropylmalate + CoA + H(+) [RHEA:21524]
Step 2 of 4: 3-isopropylmalate dehydratase (EC 4.2.1.33). Genes: leuD (E8L99_02880, A0A4D7Q9J3), leuC (E8L99_02390, A0A4D7QK66), leuD (E8L99_14525, A0A4D7QLK3), leuC (E8L99_14530, A0A4D7QNM0)
  (2R,3S)-3-isopropylmalate = (2S)-2-isopropylmalate [RHEA:32287]
Step 3 of 4: 3-isopropylmalate dehydrogenase (EC 1.1.1.85). Genes: leuB (E8L99_03665, A0A4D7QGH5)
  (2R,3S)-3-isopropylmalate + NAD(+) = 4-methyl-2-oxopentanoate + CO2 + NADH [RHEA:32271]
Step 4 of 4: branched-chain-amino-acid transaminase (EC 2.6.1.42). Genes: ilvE (E8L99_23655, A0A4D7QLB9)
  L-isoleucine + 2-oxoglutarate = (S)-3-methyl-2-oxopentanoate + L-glutamate [RHEA:24801]
  L-leucine + 2-oxoglutarate = 4-methyl-2-oxopentanoate + L-glutamate [RHEA:18321]
  L-valine + 2-oxoglutarate = 3-methyl-2-oxobutanoate + L-glutamate [RHEA:24813]
